AGORA2 Papillibacter cinnamivorans DSM 12816: Nucleotide interconversion
Organism: Papillibacter cinnamivorans DSM 12816
44 reactions and 21 genes.
Reactions are grouped by the subsystem they have in other AGORA2 strains.

1. Adenylate Kinase, EC 2.7.4.3
   AMP + ATP ⇌ 2 ADP  (cytoplasm)
   Genes: B9A13_RS10005

2. adenylate kinase (dTTP)
   AMP + dTTP ⇌ ADP + dTDP  (cytoplasm)

3. Adentylate Kinase (GTP), EC 2.7.4.10, 2.7.4.4
   AMP + GTP ⇌ ADP + GDP  (cytoplasm)

4. Adenylate Cyclase, EC 4.6.1.1
   ATP → 3,5-cyclic AMP(1-) + Diphosphate  (cytoplasm)
   Genes: B9A13_RS00420 or B9A13_RS00420

5. ADPribose Diphosphatase, EC 3.6.1.13
   ADPribose + H2O → AMP + 2 H+ + alpha-D-Ribose 5-phosphate  (cytoplasm)
   Genes: B9A13_RS12625

6. Adenylosuccinate Synthase, EC 6.3.4.4
   L-aspartate + GTP + IMP → N6-(1,2-Dicarboxyethyl)-AMP + GDP + 2 H+ + phosphate  (cytoplasm)
   Genes: B9A13_RS12425

7. AMP nucleosidase, EC 3.2.2.4
   AMP + H2O → Adenine + alpha-D-Ribose 5-phosphate  (cytoplasm)

8. Purine-Nucleoside Phosphorylase (Adenosine), EC 2.4.2.1
   Adenosine + phosphate ⇌ Adenine + alpha-D-Ribose 1-phosphate  (cytoplasm)
   Genes: B9A13_RS05320 or B9A13_RS12485

9. Purine-Nucleoside Phosphorylase (Xanthosine), EC 2.4.2.-, 2.4.2.1
   phosphate + xanthosine ⇌ alpha-D-Ribose 1-phosphate + Xanthine  (cytoplasm)
   Genes: B9A13_RS05320 or B9A13_RS12485

10. 3, 5-Bisphosphate Nucleotidase, EC 3.1.3.7, 3.1.3.97
   H2O + adenosine 3,5-bismonophosphate(4-) → AMP + phosphate  (cytoplasm)

11. ATPcytidine 5-Phosphotransferase, EC 2.7.1.213, 2.7.1.48
   ATP + Cytidine → ADP + CMP + H+  (cytoplasm)
   Genes: B9A13_RS05515 or B9A13_RS05140 or B9A13_RS05310

12. cytidine kinase (GTP), EC 2.7.1.213, 2.7.1.48
   Cytidine + GTP → CMP + GDP + H+  (cytoplasm)
   Genes: B9A13_RS05310 or B9A13_RS05515 or B9A13_RS05140

13. ITPcytidine 5-phosphotransferase, EC 2.7.4.14
   Cytidine + ITP(3-) → CMP + H+ + IDP(3-)  (cytoplasm)
   Genes: B9A13_RS01705

14. Cytidylate Kinase (CMP), EC 2.7.4.14, 2.7.4.25
   ATP + CMP ⇌ ADP + CDP  (cytoplasm)
   Genes: B9A13_RS01705

15. Cytidylate Kinase (dCMP), EC 2.7.4.13, 2.7.4.14, 2.7.4.25
   ATP + dCMP ⇌ ADP + dCDP  (cytoplasm)
   Genes: B9A13_RS01705

16. Deoxyguanylate Kinase (dGMP:ATP), EC 2.7.4.12, 2.7.4.13, 2.7.4.8
   ATP + dGMP ⇌ ADP + dGDP  (cytoplasm)
   Genes: B9A13_RS01840

17. Deoxyuridine Kinase (ATP:Deoxyuridine), EC 2.7.1.145, 2.7.1.21
   ATP + Deoxyuridine → ADP + dUMP + H+  (cytoplasm)
   Genes: B9A13_RS06005

18. Thymidylate Synthase, EC 2.1.1.45
   dUMP + 5,10-Methylenetetrahydrofolate → 7,8-Dihydrofolate + dTMP  (cytoplasm)
   Genes: B9A13_RS09175

19. DTMP Kinase, EC 2.7.4.12, 2.7.4.13, 2.7.4.9
   ATP + dTMP → ADP + dTDP  (cytoplasm)
   Genes: B9A13_RS03825

20. Deoxyuridine Phosphorylase, EC 2.4.2.1, 2.4.2.2, 2.4.2.3, 2.4.2.4
   Deoxyuridine + phosphate ⇌ 2-Deoxy-D-ribose 1-phosphate + uracil  (cytoplasm)
   Genes: B9A13_RS12485 or B9A13_RS05320

21. IMP Dehydrogenase, EC 1.1.1.205
   H2O + IMP + NAD+ → H+ + NADH + Xanthosine 5-phosphate  (cytoplasm)
   Genes: B9A13_RS03870

22. GMP Synthase, EC 6.3.5.2
   ATP + L-glutamine + H2O + Xanthosine 5-phosphate → AMP + L-glutamate + GMP + 2 H+ + Diphosphate  (cytoplasm)
   Genes: B9A13_RS13085

23. Guanylate Kinase (GMP:ATP), EC 2.7.4.8
   ATP + GMP ⇌ ADP + GDP  (cytoplasm)
   Genes: B9A13_RS01840

24. guanylate kinase (GMPdATP), EC 2.7.4.8
   dATP + GMP ⇌ dADP + GDP  (cytoplasm)
   Genes: B9A13_RS01840

25. ATP:AMP Phosphotransferase Ec:2.7.4.11
   ATP + dAMP(2-) ⇌ ADP + dADP  (cytoplasm)
   Genes: B9A13_RS10005

26. 5-Nucleotidase (GMP), EC 3.1.3.5
   GMP + H2O → Guanosine + phosphate  (cytoplasm)
   Genes: B9A13_RS12745

27. 5-Nucleotidase (XMP), EC 3.1.3.5
   H2O + Xanthosine 5-phosphate → phosphate + xanthosine  (cytoplasm)
   Genes: B9A13_RS12745

28. Nucleoside-Diphosphate Kinase (ATP:UDP), EC 2.7.4.6
   ATP + UDP ⇌ ADP + UTP  (cytoplasm)

29. CTP Synthase (NH3), EC 6.3.4.2
   ATP + Ammonium + UTP → ADP + CTP + 2 H+ + phosphate  (cytoplasm)
   Genes: B9A13_RS06535

30. dCTP deaminase, EC 3.5.4.13
   CTP + H2O + H+ → Ammonium + UTP  (cytoplasm)
   Genes: B9A13_RS04880

31. UTPcytidine 5-phosphotransferase, EC 2.7.1.48
   Cytidine + UTP → CMP + H+ + UDP  (cytoplasm)
   Genes: B9A13_RS05140 or B9A13_RS05515 or B9A13_RS05310

32. ribonucleoside-triphosphate reductase (UTP), EC 1.17.4.2
   Reduced thioredoxin + UTP → dUTP + H2O + Oxidized thioredoxin  (cytoplasm)
   Genes: B9A13_RS10155

33. ribonucleoside-triphosphate reductase (CTP), EC 1.17.4.2
   CTP + Reduced thioredoxin → dCTP + H2O + Oxidized thioredoxin  (cytoplasm)
   Genes: B9A13_RS10155

34. dCTP deaminase, EC 3.5.4.13
   dCTP + H2O + H+ → dUTP + Ammonium  (cytoplasm)
   Genes: B9A13_RS04880

35. 5-Nucleotidase (dAMP), EC 3.1.3.5, 3.1.3.89
   dAMP(2-) + H2O → 2-deoxyadenosine + phosphate  (cytoplasm)
   Genes: B9A13_RS12745

36. 5-Nucleotidase (AMP), EC 3.1.3.5
   AMP + H2O → Adenosine + phosphate  (cytoplasm)
   Genes: B9A13_RS12745

37. Adenosine Kinase, EC 2.7.1.20, 2.7.1.74
   Adenosine + ATP → ADP + AMP + H+  (cytoplasm)

38. 5-Nucleotidase (dGMP), EC 3.1.3.5, 3.1.3.89
   dGMP + H2O → Deoxyguanosine + phosphate  (cytoplasm)
   Genes: B9A13_RS12745

39. ribonucleoside-triphosphate reductase (ATP), EC 1.17.4.2
   ATP + Reduced thioredoxin → dATP + H2O + Oxidized thioredoxin  (cytoplasm)
   Genes: B9A13_RS10155

40. ribonucleoside-triphosphate reductase (GTP), EC 1.17.4.2
   GTP + Reduced thioredoxin → dGTP + H2O + Oxidized thioredoxin  (cytoplasm)
   Genes: B9A13_RS10155

41. Nucleoside triphosphate tripolyhydrolase, EC 3.1.5.1
   dGTP + H2O → Deoxyguanosine + triphosphate(5-)  (cytoplasm)
   Genes: B9A13_RS02455

42. adenylate kinase (Inorganic triphosphate), EC 2.7.4.3
   AMP + triphosphate(5-) ⇌ ADP + Diphosphate  (cytoplasm)
   Genes: B9A13_RS10005

43. Thymidine Kinase (ATP:Thymidine), EC 2.7.1.145, 2.7.1.21
   ATP + Thymidine → ADP + dTMP + H+  (cytoplasm)
   Genes: B9A13_RS06005

44. uridylate kinase (UMP), EC 2.7.4.22
   ATP + UMP → ADP + UDP  (cytoplasm)

Genes: B9A13_RS10005, B9A13_RS00420, B9A13_RS12625, B9A13_RS12425, B9A13_RS06535, B9A13_RS05515, B9A13_RS05140, B9A13_RS05310, B9A13_RS01705, B9A13_RS04880, B9A13_RS01840, B9A13_RS03825, B9A13_RS06005, B9A13_RS12485, B9A13_RS05320, B9A13_RS13085, B9A13_RS03870, B9A13_RS12745, B9A13_RS02455, B9A13_RS10155, B9A13_RS09175